Oxidative phosphorylation in Sulfurisoma sediminicola

Class: Energy metabolism. Proteins placed by automatic annotation (unreviewed entries).

Member: cytochrome-c oxidase (EC 7.1.1.9). Genes: DFR35_2207 (A0A497XBE2), DFR35_0521 (A0A497XKP7)
  4 Fe(II)-[cytochrome c] + O2 + 8 H(+)(in) = 4 Fe(III)-[cytochrome c] + 2 H2O + 4 H(+)(out) [RHEA:11436]
Other members. Genes: DFR35_2204 (A0A497XAK6)
